Oxidative phosphorylation - Chlamydia avium
KEGG pathway cav00190
Organism: Chlamydia avium (Prokaryotes > Bacteria > Chlamydiota > Chlamydia)
Genes are placed on KEGG's reference pathway by orthology. The organism may not use every step.
Class: Metabolism > Energy metabolism

Reactions
  Succinate + Quinone => Fumarate + Hydroquinone. Quinone + Succinate <=> Hydroquinone + Fumarate (R02164, EC 1.3.5.1). Catalysed by succinate dehydrogenase flavoprotein subunit: sdhA (M832_07530); succinate dehydrogenase iron-sulfur subunit: sdhB (M832_07520); succinate dehydrogenase cytochrome b subunit: M832_07540.

Other genes on the map
  cydA (M832_04440): Cytochrome bd ubiquinol oxidase subunit 1 [K00425; EC 7.1.1.7]
  cydB (M832_04430): Cytochrome d ubiquinol oxidase, subunit II [K00426; EC 7.1.1.7]
  atpA (M832_04580): V-type ATP synthase alpha chain [K02117; EC 7.1.2.2, 7.2.2.1]
  atpB (M832_04570): V-type ATP synthase beta chain [K02118]
  atpD (M832_04560): V-type ATP synthase subunit D [K02120]
  atpE (M832_04600): V-type ATP synthase subunit E [K02121]
  atpI (M832_04550): V-type ATP synthase subunit I [K02123]
  M832_04540: ATP synthase subunit C family protein [K02124]
  ppa (M832_06160): Inorganic pyrophosphatase [K01507; EC 3.6.1.1]
